Organism: Allium sativum
Source: MapMan bin assignment (PLAZA 5.0)

Genes assigned to this bin (1):
- Asa7G01382

MapMan bin: Photosynthesis > calvin cycle > ribulose-1,5-bisphosphat carboxylase/oxygenase (RuBisCo) activity > RuBisCo assembly > assembly factor (BSD2)
Identifier: 1.2.1.2.7
Parent bin: Photosynthesis > calvin cycle > ribulose-1,5-bisphosphat carboxylase/oxygenase (RuBisCo) activity > RuBisCo assembly
